Complex: Predicted complex CAMKV-JCAD-PNISR
Organism: Homo sapiens
Complex Portal accession: CPX-23740

Components:
- CAMKV (CaM kinase-like vesicle-associated protein, UniProt Q8NCB2)
- PNISR (Arginine/serine-rich protein PNISR, UniProt Q8TF01)
- JCAD (Junctional cadherin 5-associated protein, UniProt Q9P266)

hu.MAP: huMAP3_13971.1
Evidence: machine learning method evidence used in automatic assertion (ECO:0008004)